Fatty acid synthesis in Lachnospiraceae nov ERR1022390
Subsystem of AGORA2 Lachnospiraceae nov ERR1022390, a genome-scale metabolic model of Lachnospiraceae nov ERR1022390, version 2.01. It holds 87 reactions and 8 genes.
Reactions are grouped by the subsystem they have in other AGORA2 strains.

- H+ + Malonyl-[acyl-carrier protein] + Octanoyl-ACP (n-C8:0ACP) -> 3-Oxodecanoyl-[acyl-carrier protein] + acyl carrier protein + CO2 in the cytoplasm. 3-oxoacyl-[acyl-carrier-protein] synthase (n-C10:0) (EC 2.3.1.41), encoded by ERR1022390.contigs.RAST.CDS.1135 and ERR1022390.contigs.RAST.CDS.1130.
- 3-Oxodecanoyl-[acyl-carrier protein] + H+ + NADPH <-> (R)-3-Hydroxydecanoyl-[acyl-carrier protein] + NADP+ in the cytoplasm. 3-oxoacyl-[acyl-carrier-protein] reductase (n-C10:0) (EC 1.1.1.100), encoded by ERR1022390.contigs.RAST.CDS.1131 or ERR1022390.contigs.RAST.CDS.1730 or ERR1022390.contigs.RAST.CDS.973 or ERR1022390.contigs.RAST.CDS.262 or ERR1022390.contigs.RAST.CDS.272.
- 10-methyl-undecanoyl-ACP + H+ + Malonyl-[acyl-carrier protein] -> 12-methyl-3-oxo-tridecanoyl-ACP + acyl carrier protein + CO2 in the cytoplasm. 10-methyl-undecanoyl-ACPmalonyl-[acyl-carrier-protein] C-acyltransferase (decarboxylating) (EC 2.3.1.41), encoded by ERR1022390.contigs.RAST.CDS.1130 and ERR1022390.contigs.RAST.CDS.1135.
- 12-methyl-3-oxo-tridecanoyl-ACP + H+ + NADPH <-> 12-methyl-3-hydroxy-tridecanoyl-ACP + NADP+ in the cytoplasm. 12-methyl-3-oxo-tridecanoyl-ACPNADP+ oxidoreductase (EC 1.1.1.100), encoded by ERR1022390.contigs.RAST.CDS.272 or ERR1022390.contigs.RAST.CDS.262 or ERR1022390.contigs.RAST.CDS.1131 or ERR1022390.contigs.RAST.CDS.1730 or ERR1022390.contigs.RAST.CDS.973.
- Decanoyl-ACP (n-C10:0ACP) + H+ + Malonyl-[acyl-carrier protein] -> 3-Oxododecanoyl-[acyl-carrier protein] + acyl carrier protein + CO2 in the cytoplasm. 3-oxoacyl-[acyl-carrier-protein] synthase (n-C12:0) (EC 2.3.1.41), encoded by ERR1022390.contigs.RAST.CDS.1130 and ERR1022390.contigs.RAST.CDS.1135.
- 3-Oxododecanoyl-[acyl-carrier protein] + H+ + NADPH <-> (R)-3-Hydroxydodecanoyl-[acyl-carrier protein] + NADP+ in the cytoplasm. 3-oxoacyl-[acyl-carrier-protein] reductase (n-C12:0) (EC 1.1.1.100), encoded by ERR1022390.contigs.RAST.CDS.1730 or ERR1022390.contigs.RAST.CDS.973 or ERR1022390.contigs.RAST.CDS.1131 or ERR1022390.contigs.RAST.CDS.272 or ERR1022390.contigs.RAST.CDS.262.
- 12-methyl-tridecanoyl-ACP + H+ + Malonyl-[acyl-carrier protein] -> 14-methyl-3-oxo-pentadecanoyl-ACP + acyl carrier protein + CO2 in the cytoplasm. 12-methyl-tridecanoyl-ACPmalonyl-[acyl-carrier-protein] C-acyltransferase (decarboxylating) (EC 2.3.1.41), encoded by ERR1022390.contigs.RAST.CDS.1130 and ERR1022390.contigs.RAST.CDS.1135.
- 14-methyl-3-oxo-pentadecanoyl-ACP + H+ + NADPH <-> 14-methyl-3-hydroxy-pentadecanoyl-ACP + NADP+ in the cytoplasm. 14-methyl-3-oxo-pentadecanoyl-ACPNADP+ oxidoreductase (EC 1.1.1.100), encoded by ERR1022390.contigs.RAST.CDS.262 or ERR1022390.contigs.RAST.CDS.272 or ERR1022390.contigs.RAST.CDS.973 or ERR1022390.contigs.RAST.CDS.1730 or ERR1022390.contigs.RAST.CDS.1131.
- Dodecanoyl-ACP (n-C12:0ACP) + H+ + Malonyl-[acyl-carrier protein] -> 3-Oxotetradecanoyl-[acyl-carrier protein] + acyl carrier protein + CO2 in the cytoplasm. 3-oxoacyl-[acyl-carrier-protein] synthase (n-C14:0) (EC 2.3.1.41), encoded by ERR1022390.contigs.RAST.CDS.1130 and ERR1022390.contigs.RAST.CDS.1135.
- 3-Oxotetradecanoyl-[acyl-carrier protein] + H+ + NADPH <-> (R)-3-Hydroxytetradecanoyl-[acyl-carrier protein] + NADP+ in the cytoplasm. 3-oxoacyl-[acyl-carrier-protein] reductase (n-C14:0) (EC 1.1.1.100), encoded by ERR1022390.contigs.RAST.CDS.1730 or ERR1022390.contigs.RAST.CDS.1131 or ERR1022390.contigs.RAST.CDS.973 or ERR1022390.contigs.RAST.CDS.262 or ERR1022390.contigs.RAST.CDS.272.
- H+ + Malonyl-[acyl-carrier protein] + Myristoyl-ACP (n-C14:0ACP) -> 3-Oxohexadecanoyl-[acyl-carrier protein] + acyl carrier protein + CO2 in the cytoplasm. 3-oxoacyl-[acyl-carrier-protein] synthase (n-C16:0) (EC 2.3.1.41), encoded by ERR1022390.contigs.RAST.CDS.1130 and ERR1022390.contigs.RAST.CDS.1135.
- 3-Oxohexadecanoyl-[acyl-carrier protein] + H+ + NADPH <-> R-3-hydroxypalmitoyl-[acyl-carrier protein] + NADP+ in the cytoplasm. 3-oxoacyl-[acyl-carrier-protein] reductase (n-C16:0) (EC 1.1.1.100), encoded by ERR1022390.contigs.RAST.CDS.973 or ERR1022390.contigs.RAST.CDS.1730 or ERR1022390.contigs.RAST.CDS.1131 or ERR1022390.contigs.RAST.CDS.262 or ERR1022390.contigs.RAST.CDS.272.
- H+ + Malonyl-[acyl-carrier protein] + Palmitoyl-ACP (n-C16:0ACP) -> 3-Oxooctadecanoyl-[acyl-carrier protein] + acyl carrier protein + CO2 in the cytoplasm. 3-oxoacyl-[acyl-carrier-protein] synthase (n-C18:0) (EC 2.3.1.41), encoded by ERR1022390.contigs.RAST.CDS.1135 and ERR1022390.contigs.RAST.CDS.1130.
- 3-Oxooctadecanoyl-[acyl-carrier protein] + H+ + NADPH <-> (R)-3-Hydroxyoctadecanoyl-[acyl-carrier protein] + NADP+ in the cytoplasm. 3-oxoacyl-[acyl-carrier-protein] reductase (n-C18:0) (EC 1.1.1.100), encoded by ERR1022390.contigs.RAST.CDS.272 or ERR1022390.contigs.RAST.CDS.262 or ERR1022390.contigs.RAST.CDS.1730 or ERR1022390.contigs.RAST.CDS.973 or ERR1022390.contigs.RAST.CDS.1131.
- 2-methylpropionyl-ACP,isobutyryl-ACP + H+ + Malonyl-[acyl-carrier protein] -> 4-methyl-3-oxo-pentanoyl-ACP + acyl carrier protein + CO2 in the cytoplasm. 2-methylpropionyl-ACPmalonyl-[acyl-carrier-protein] C-acyltransferase (decarboxylating) (EC 2.3.1.41), encoded by ERR1022390.contigs.RAST.CDS.1130 and ERR1022390.contigs.RAST.CDS.1135.
- 4-methyl-3-oxo-pentanoyl-ACP + H+ + NADPH <-> 4-methyl-3-hydroxy-pentanoyl-ACP + NADP+ in the cytoplasm. 4-methyl-3-oxo-pentanoyl-ACPNADP+ oxidoreductase (EC 1.1.1.100), encoded by ERR1022390.contigs.RAST.CDS.272 or ERR1022390.contigs.RAST.CDS.262 or ERR1022390.contigs.RAST.CDS.1730 or ERR1022390.contigs.RAST.CDS.973 or ERR1022390.contigs.RAST.CDS.1131.
- 3-methylbutanoyl-ACP,isovaleryl-ACP + H+ + Malonyl-[acyl-carrier protein] -> 5-methyl-3-oxo-hexanoyl-ACP + acyl carrier protein + CO2 in the cytoplasm. 3-methylbutanoyl-ACPmalonyl-[acyl-carrier-protein] C-acyltransferase (decarboxylating) (EC 2.3.1.41), encoded by ERR1022390.contigs.RAST.CDS.1130 and ERR1022390.contigs.RAST.CDS.1135.
- 5-methyl-3-oxo-hexanoyl-ACP + H+ + NADPH <-> 5-methyl-3-hydroxy-hexanoyl-ACP + NADP+ in the cytoplasm. 5-methyl-3-oxo-hexanoyl-ACPNADP+ oxidoreductase (EC 1.1.1.100), encoded by ERR1022390.contigs.RAST.CDS.1730 or ERR1022390.contigs.RAST.CDS.1131 or ERR1022390.contigs.RAST.CDS.973 or ERR1022390.contigs.RAST.CDS.272 or ERR1022390.contigs.RAST.CDS.262.
- 5-methyl-3-hydroxy-hexanoyl-ACP -> 5-methyl-trans-hex-2-enoyl-ACP + H2O in the cytoplasm. 5-methyl-3-hydroxy-hexanoyl-ACP hydro-lyase (EC 4.2.1.59), no gene assigned.
- 5-methyl-trans-hex-2-enoyl-ACP + H+ + NADH -> 5-methyl-hexanoyl-ACP + NAD+ in the cytoplasm. 5-methyl-trans-hex-2-enoyl-ACPNAD+ oxidoreductase (A-specific) (EC 1.3.1.9), no gene assigned.
- 5-methyl-hexanoyl-ACP + H+ + Malonyl-[acyl-carrier protein] -> 7-methyl-3-oxo-octanoyl-ACP + acyl carrier protein + CO2 in the cytoplasm. 5-methyl-hexanoyl-ACPmalonyl-[acyl-carrier-protein] C-acyltransferase (decarboxylating) (EC 2.3.1.41), encoded by ERR1022390.contigs.RAST.CDS.1135 and ERR1022390.contigs.RAST.CDS.1130.
- 7-methyl-3-oxo-octanoyl-ACP + H+ + NADPH <-> 7-methyl-3-hydroxy-octanoyl-ACP + NADP+ in the cytoplasm. 7-methyl-3-oxo-octanoyl-ACPNADP+ oxidoreductase (EC 1.1.1.100), encoded by ERR1022390.contigs.RAST.CDS.272 or ERR1022390.contigs.RAST.CDS.262 or ERR1022390.contigs.RAST.CDS.1730 or ERR1022390.contigs.RAST.CDS.973 or ERR1022390.contigs.RAST.CDS.1131.
- 7-methyl-3-hydroxy-octanoyl-ACP -> 7-methyl-trans-oct-2-enoyl-ACP + H2O in the cytoplasm. 7-methyl-3-hydroxy-octanoyl-ACP hydro-lyase (EC 4.2.1.59), no gene assigned.
- 7-methyl-trans-oct-2-enoyl-ACP + H+ + NADH -> 7-methyl-octanoyl-ACP + NAD+ in the cytoplasm. 7-methyl-trans-oct-2-enoyl-ACPNAD+ oxidoreductase (A-specific) (EC 1.3.1.9), no gene assigned.
- 7-methyl-octanoyl-ACP + H+ + Malonyl-[acyl-carrier protein] -> 9-methyl-3-oxo-decanoyl-ACP + acyl carrier protein + CO2 in the cytoplasm. 7-methyl-octanoyl-ACPmalonyl-[acyl-carrier-protein] C-acyltransferase (decarboxylating) (EC 2.3.1.41), encoded by ERR1022390.contigs.RAST.CDS.1130 and ERR1022390.contigs.RAST.CDS.1135.
- 9-methyl-3-oxo-decanoyl-ACP + H+ + NADPH <-> 9-methyl-3-hydroxy-decanoyl-ACP + NADP+ in the cytoplasm. 9-methyl-3-oxo-decanoyl-ACPNADP+ oxidoreductase (EC 1.1.1.100), encoded by ERR1022390.contigs.RAST.CDS.1730 or ERR1022390.contigs.RAST.CDS.973 or ERR1022390.contigs.RAST.CDS.1131 or ERR1022390.contigs.RAST.CDS.262 or ERR1022390.contigs.RAST.CDS.272.
- 9-methyl-3-hydroxy-decanoyl-ACP -> 9-methyl-trans-dec-2-enoyl-ACP + H2O in the cytoplasm. 9-methyl-3-hydroxy-decanoyl-ACP hydro-lyase (EC 4.2.1.59), no gene assigned.
- 9-methyl-trans-dec-2-enoyl-ACP + H+ + NADH -> 9-methyl-decanoyl-ACP + NAD+ in the cytoplasm. 9-methyl-trans-dec-2-enoyl-ACPNAD+ oxidoreductase (A-specific) (EC 1.3.1.9), no gene assigned.
- 9-methyl-decanoyl-ACP + H+ + Malonyl-[acyl-carrier protein] -> 11-methyl-3-oxo-dodecanoyl-ACP + acyl carrier protein + CO2 in the cytoplasm. 9-methyl-decanoyl-ACPmalonyl-[acyl-carrier-protein] C-acyltransferase (decarboxylating) (EC 2.3.1.41), encoded by ERR1022390.contigs.RAST.CDS.1130 and ERR1022390.contigs.RAST.CDS.1135.
- 11-methyl-3-oxo-dodecanoyl-ACP + H+ + NADPH <-> 11-methyl-3-hydroxy-dodecanoyl-ACP + NADP+ in the cytoplasm. 11-methyl-3-oxo-dodecanoyl-ACPNADP+ oxidoreductase (EC 1.1.1.100), encoded by ERR1022390.contigs.RAST.CDS.272 or ERR1022390.contigs.RAST.CDS.262 or ERR1022390.contigs.RAST.CDS.1730 or ERR1022390.contigs.RAST.CDS.1131 or ERR1022390.contigs.RAST.CDS.973.
- 11-methyl-3-hydroxy-dodecanoyl-ACP -> 11-methyl-trans-dodec-2-enoyl-ACP + H2O in the cytoplasm. 11-methyl-3-hydroxy-dodecanoyl-ACP hydro-lyase (EC 4.2.1.59), no gene assigned.
- 11-methyl-trans-dodec-2-enoyl-ACP + H+ + NADH -> 11-methyl-dodecanoyl-ACP + NAD+ in the cytoplasm. 11-methyl-trans-dodec-2-enoyl-ACPNAD+ oxidoreductase (A-specific) (EC 1.3.1.9), no gene assigned.
- 11-methyl-dodecanoyl-ACP + H+ + Malonyl-[acyl-carrier protein] -> 13-methyl-3-oxo-tetra-decanoyl-ACP + acyl carrier protein + CO2 in the cytoplasm. 11-methyl-dodecanoyl-ACPmalonyl-[acyl-carrier-protein] C-acyltransferase (decarboxylating) (EC 2.3.1.41), encoded by ERR1022390.contigs.RAST.CDS.1130 and ERR1022390.contigs.RAST.CDS.1135.
- 13-methyl-3-oxo-tetra-decanoyl-ACP + H+ + NADPH <-> 13-methyl-3-hydroxy-tetra-decanoyl-ACP + NADP+ in the cytoplasm. 13-methyl-3-oxo-tetra-decanoyl-ACPNADP+ oxidoreductase (EC 1.1.1.100), encoded by ERR1022390.contigs.RAST.CDS.262 or ERR1022390.contigs.RAST.CDS.272 or ERR1022390.contigs.RAST.CDS.1730 or ERR1022390.contigs.RAST.CDS.1131 or ERR1022390.contigs.RAST.CDS.973.
- 13-methyl-3-hydroxy-tetra-decanoyl-ACP -> 13-methyl-trans-tetra-dec-2-enoyl-ACP + H2O in the cytoplasm. 13-methyl-3-hydroxy-tetra-decanoyl-ACP hydro-lyase (EC 4.2.1.59), no gene assigned.
- 13-methyl-trans-tetra-dec-2-enoyl-ACP + H+ + NADH -> 13-methyl-tetra-decanoyl-ACP + NAD+ in the cytoplasm. 13-methyl-trans-tetra-dec-2-enoyl-ACPNAD+ oxidoreductase (A-specific) (EC 1.3.1.9), no gene assigned.
- 13-methyl-tetra-decanoyl-ACP + H+ + Malonyl-[acyl-carrier protein] -> 15-methyl-3-oxo-hexa-decanoyl-ACP + acyl carrier protein + CO2 in the cytoplasm. 13-methyl-tetra-decanoyl-ACPmalonyl-[acyl-carrier-protein] C-acyltransferase (decarboxylating) (EC 2.3.1.41), encoded by ERR1022390.contigs.RAST.CDS.1135 and ERR1022390.contigs.RAST.CDS.1130.
- 15-methyl-3-oxo-hexa-decanoyl-ACP + H+ + NADPH <-> 15-methyl-3-hydroxy-hexa-decanoyl-ACP + NADP+ in the cytoplasm. 15-methyl-3-oxo-hexa-decanoyl-ACPNADP+ oxidoreductase (EC 1.1.1.100), encoded by ERR1022390.contigs.RAST.CDS.262 or ERR1022390.contigs.RAST.CDS.272 or ERR1022390.contigs.RAST.CDS.1730 or ERR1022390.contigs.RAST.CDS.1131 or ERR1022390.contigs.RAST.CDS.973.
- 15-methyl-3-hydroxy-hexa-decanoyl-ACP -> 15-methyl-trans-hexa-dec-2-enoyl-ACP + H2O in the cytoplasm. 15-methyl-3-hydroxy-hexa-decanoyl-ACP hydro-lyase (EC 4.2.1.59), no gene assigned.
- 15-methyl-trans-hexa-dec-2-enoyl-ACP + H+ + NADH -> 15-methyl-hexa-decanoyl-ACP + NAD+ in the cytoplasm. 15-methyl-trans-hexa-dec-2-enoyl-ACPNAD+ oxidoreductase (A-specific) (EC 1.3.1.9), no gene assigned.
- 2-methylbutanoyl-ACP,2-methylbutyryl-ACP + H+ + Malonyl-[acyl-carrier protein] -> 4-methyl-3-oxo-hexanoyl-ACP + acyl carrier protein + CO2 in the cytoplasm. 4-methyl-3-oxo-hexanoyl-ACPmalonyl-[acyl-carrier-protein] C-acyltransferase (decarboxylating) (EC 2.3.1.41), encoded by ERR1022390.contigs.RAST.CDS.1135 and ERR1022390.contigs.RAST.CDS.1130.
- 4-methyl-3-oxo-hexanoyl-ACP + H+ + NADPH <-> 4-methyl-3-hydroxy-hexanoyl-ACP + NADP+ in the cytoplasm. 4-methyl-3-oxo-hexanoyl-ACPNADP+ oxidoreductase (EC 1.1.1.100), encoded by ERR1022390.contigs.RAST.CDS.973 or ERR1022390.contigs.RAST.CDS.1730 or ERR1022390.contigs.RAST.CDS.1131 or ERR1022390.contigs.RAST.CDS.272 or ERR1022390.contigs.RAST.CDS.262.
- 4-methyl-3-hydroxy-hexanoyl-ACP -> 4-methyl-trans-hex-2-enoyl-ACP + H2O in the cytoplasm. 4-methyl-3-hydroxy-hexanoyl-ACP hydro-lyase (EC 4.2.1.59), no gene assigned.
- 4-methyl-trans-hex-2-enoyl-ACP + H+ + NADH -> 4-methyl-hexanoyl-ACP + NAD+ in the cytoplasm. 4-methyl-trans-hex-2-enoyl-ACPNAD+ oxidoreductase (A-specific) (EC 1.3.1.9), no gene assigned.
- 4-methyl-hexanoyl-ACP + H+ + Malonyl-[acyl-carrier protein] -> 6-methyl-3-oxo-octanoyl-ACP + acyl carrier protein + CO2 in the cytoplasm. 4-methyl-hexanoyl-ACPmalonyl-[acyl-carrier-protein] C-acyltransferase (decarboxylating) (EC 2.3.1.41), encoded by ERR1022390.contigs.RAST.CDS.1135 and ERR1022390.contigs.RAST.CDS.1130.
- 6-methyl-3-oxo-octanoyl-ACP + H+ + NADPH <-> 6-methyl-3-hydroxy-octanoyl-ACP + NADP+ in the cytoplasm. 6-methyl-3-oxo-octanoyl-ACPNADP+ oxidoreductase (EC 1.1.1.100), encoded by ERR1022390.contigs.RAST.CDS.1131 or ERR1022390.contigs.RAST.CDS.1730 or ERR1022390.contigs.RAST.CDS.973 or ERR1022390.contigs.RAST.CDS.262 or ERR1022390.contigs.RAST.CDS.272.
- 6-methyl-3-hydroxy-octanoyl-ACP -> 6-methyl-trans-oct-2-enoyl-ACP + H2O in the cytoplasm. 6-methyl-3-hydroxy-octanoyl-ACP hydro-lyase (EC 4.2.1.59), no gene assigned.
- 6-methyl-trans-oct-2-enoyl-ACP + H+ + NADH -> 6-methyl-octanoyl-ACP + NAD+ in the cytoplasm. 6-methyl-trans-oct-2-enoyl-ACPNAD+ oxidoreductase (A-specific) (EC 1.3.1.9), no gene assigned.
- 6-methyl-octanoyl-ACP + H+ + Malonyl-[acyl-carrier protein] -> 8-methyl-3-oxo-decanoyl-ACP + acyl carrier protein + CO2 in the cytoplasm. 6-methyl-octanoyl-ACPmalonyl-[acyl-carrier-protein] C-acyltransferase (decarboxylating) (EC 2.3.1.41), encoded by ERR1022390.contigs.RAST.CDS.1130 and ERR1022390.contigs.RAST.CDS.1135.
- 8-methyl-3-oxo-decanoyl-ACP + H+ + NADPH <-> 8-methyl-3-hydroxy-decanoyl-ACP + NADP+ in the cytoplasm. 8-methyl-3-oxo-decanoyl-ACPNADP+ oxidoreductase (EC 1.1.1.100), encoded by ERR1022390.contigs.RAST.CDS.1131 or ERR1022390.contigs.RAST.CDS.1730 or ERR1022390.contigs.RAST.CDS.973 or ERR1022390.contigs.RAST.CDS.262 or ERR1022390.contigs.RAST.CDS.272.
- 8-methyl-3-hydroxy-decanoyl-ACP -> 8-methyl-trans-dec-2-enoyl-ACP + H2O in the cytoplasm. 8-methyl-3-hydroxy-decanoyl-ACP hydro-lyase (EC 4.2.1.59), no gene assigned.
- 8-methyl-trans-dec-2-enoyl-ACP + H+ + NADH -> 8-methyl-decanoyl-ACP + NAD+ in the cytoplasm. 8-methyl-trans-dec-2-enoyl-ACPNAD+ oxidoreductase (A-specific) (EC 1.3.1.9), no gene assigned.
- 8-methyl-decanoyl-ACP + H+ + Malonyl-[acyl-carrier protein] -> 10-methyl-3-oxo-dodecanoyl-ACP + acyl carrier protein + CO2 in the cytoplasm. 8-methyl-decanoyl-ACPmalonyl-[acyl-carrier-protein] C-acyltransferase (decarboxylating) (EC 2.3.1.41), encoded by ERR1022390.contigs.RAST.CDS.1135 and ERR1022390.contigs.RAST.CDS.1130.
- 10-methyl-3-oxo-dodecanoyl-ACP + H+ + NADPH <-> 10-methyl-3-hydroxy-dodecanoyl-ACP + NADP+ in the cytoplasm. 10-methyl-3-oxo-dodecanoyl-ACPNADP+ oxidoreductase (EC 1.1.1.100), encoded by ERR1022390.contigs.RAST.CDS.262 or ERR1022390.contigs.RAST.CDS.272 or ERR1022390.contigs.RAST.CDS.1131 or ERR1022390.contigs.RAST.CDS.1730 or ERR1022390.contigs.RAST.CDS.973.
- 10-methyl-3-hydroxy-dodecanoyl-ACP -> 10-methyl-trans-dodec-2-enoyl-ACP + H2O in the cytoplasm. 10-methyl-3-hydroxy-dodecanoyl-ACP hydro-lyase (EC 4.2.1.59), no gene assigned.
- 10-methyl-trans-dodec-2-enoyl-ACP + H+ + NADH -> 10-methyl-dodecanoyl-ACP + NAD+ in the cytoplasm. 10-methyl-trans-dodec-2-enoyl-ACPNAD+ oxidoreductase (A-specific) (EC 1.3.1.9), no gene assigned.
- 10-methyl-dodecanoyl-ACP + H+ + Malonyl-[acyl-carrier protein] -> 12-methyl-3-oxo-tetra-decanoyl-ACP + acyl carrier protein + CO2 in the cytoplasm. 10-methyl-dodecanoyl-ACPmalonyl-[acyl-carrier-protein] C-acyltransferase (decarboxylating) (EC 2.3.1.41), encoded by ERR1022390.contigs.RAST.CDS.1135 and ERR1022390.contigs.RAST.CDS.1130.
- 12-methyl-3-oxo-tetra-decanoyl-ACP + H+ + NADPH <-> 12-methyl-3-hydroxy-tetra-decanoyl-ACP + NADP+ in the cytoplasm. 12-methyl-3-oxo-tetra-decanoyl-ACPNADP+ oxidoreductase (EC 1.1.1.100), encoded by ERR1022390.contigs.RAST.CDS.1131 or ERR1022390.contigs.RAST.CDS.1730 or ERR1022390.contigs.RAST.CDS.973 or ERR1022390.contigs.RAST.CDS.272 or ERR1022390.contigs.RAST.CDS.262.
- 12-methyl-3-hydroxy-tetra-decanoyl-ACP -> 12-methyl-trans-tetra-dec-2-enoyl-ACP + H2O in the cytoplasm. 12-methyl-3-hydroxy-tetra-decanoyl-ACP hydro-lyase (EC 4.2.1.59), no gene assigned.
- 12-methyl-trans-tetra-dec-2-enoyl-ACP + H+ + NADH -> 12-methyl-tetra-decanoyl-ACP + NAD+ in the cytoplasm. 12-methyl-trans-tetra-dec-2-enoyl-ACPNAD+ oxidoreductase (A-specific) (EC 1.3.1.9), no gene assigned.
- 12-methyl-tetra-decanoyl-ACP + H+ + Malonyl-[acyl-carrier protein] -> 14-methyl-3-oxo-hexa-decanoyl-ACP + acyl carrier protein + CO2 in the cytoplasm. 12-methyl-tetra-decanoyl-ACPmalonyl-[acyl-carrier-protein] C-acyltransferase (decarboxylating) (EC 2.3.1.41), encoded by ERR1022390.contigs.RAST.CDS.1130 and ERR1022390.contigs.RAST.CDS.1135.
- 14-methyl-3-oxo-hexa-decanoyl-ACP + H+ + NADPH <-> 14-methyl-3-hydroxy-hexa-decanoyl-ACP + NADP+ in the cytoplasm. 14-methyl-3-oxo-hexa-decanoyl-ACPNADP+ oxidoreductase (EC 1.1.1.100), encoded by ERR1022390.contigs.RAST.CDS.1730 or ERR1022390.contigs.RAST.CDS.973 or ERR1022390.contigs.RAST.CDS.1131 or ERR1022390.contigs.RAST.CDS.262 or ERR1022390.contigs.RAST.CDS.272.
- 14-methyl-3-hydroxy-hexa-decanoyl-ACP -> 14-methyl-trans-hexa-dec-2-enoyl-ACP + H2O in the cytoplasm. 14-methyl-3-hydroxy-hexa-decanoyl-ACP hydro-lyase (EC 4.2.1.59), no gene assigned.
- 14-methyl-trans-hexa-dec-2-enoyl-ACP + H+ + NADH -> 14-methyl-hexa-decanoyl-ACP + NAD+ in the cytoplasm. 14-methyl-trans-hexa-dec-2-enoyl-ACPNAD+ oxidoreductase (A-specific) (EC 1.3.1.9), no gene assigned.
- 4-methyl-pentanoyl-ACP + H+ + Malonyl-[acyl-carrier protein] -> 6-methyl-3-oxo-heptanoyl-ACP + acyl carrier protein + CO2 in the cytoplasm. 4-methyl-pentanoyl-ACPmalonyl-[acyl-carrier-protein] C-acyltransferase (decarboxylating) (EC 2.3.1.41), encoded by ERR1022390.contigs.RAST.CDS.1130 and ERR1022390.contigs.RAST.CDS.1135.
- 6-methyl-3-oxo-heptanoyl-ACP + H+ + NADPH <-> 6-methyl-3-hydroxy-heptanoyl-ACP + NADP+ in the cytoplasm. 6-methyl-3-oxo-heptanoyl-ACPNADP+ oxidoreductase (EC 1.1.1.100), encoded by ERR1022390.contigs.RAST.CDS.272 or ERR1022390.contigs.RAST.CDS.262 or ERR1022390.contigs.RAST.CDS.1730 or ERR1022390.contigs.RAST.CDS.1131 or ERR1022390.contigs.RAST.CDS.973.
- Butyryl-ACP (n-C4:0ACP) + H+ + Malonyl-[acyl-carrier protein] -> 3-Oxohexanoyl-[acyl-carrier protein] + acyl carrier protein + CO2 in the cytoplasm. 3-oxoacyl-[acyl-carrier-protein] synthase (n-C6:0) (EC 2.3.1.41), encoded by ERR1022390.contigs.RAST.CDS.1130 and ERR1022390.contigs.RAST.CDS.1135.
- 3-Oxohexanoyl-[acyl-carrier protein] + H+ + NADPH <-> (R)-3-Hydroxyhexanoyl-[acyl-carrier protein] + NADP+ in the cytoplasm. 3-oxoacyl-[acyl-carrier-protein] reductase (n-C6:0) (EC 1.1.1.100), encoded by ERR1022390.contigs.RAST.CDS.973 or ERR1022390.contigs.RAST.CDS.1730 or ERR1022390.contigs.RAST.CDS.1131 or ERR1022390.contigs.RAST.CDS.262 or ERR1022390.contigs.RAST.CDS.272.
- 6-methyl-heptanoyl-ACP + H+ + Malonyl-[acyl-carrier protein] -> 8-methyl-3-oxo-nonanoyl-ACP + acyl carrier protein + CO2 in the cytoplasm. 6-methyl-heptanoyl-ACPmalonyl-[acyl-carrier-protein] C-acyltransferase (decarboxylating) (EC 2.3.1.41), encoded by ERR1022390.contigs.RAST.CDS.1135 and ERR1022390.contigs.RAST.CDS.1130.
- 8-methyl-3-oxo-nonanoyl-ACP + H+ + NADPH <-> 8-methyl-3-hydroxy-nonanoyl-ACP + NADP+ in the cytoplasm. 8-methyl-3-oxo-nonanoyl-ACPNADP+ oxidoreductase (EC 1.1.1.100), encoded by ERR1022390.contigs.RAST.CDS.1730 or ERR1022390.contigs.RAST.CDS.973 or ERR1022390.contigs.RAST.CDS.1131 or ERR1022390.contigs.RAST.CDS.262 or ERR1022390.contigs.RAST.CDS.272.
- H+ + Hexanoyl-ACP (n-C6:0ACP) + Malonyl-[acyl-carrier protein] -> 3-Oxooctanoyl-[acyl-carrier protein] + acyl carrier protein + CO2 in the cytoplasm. 3-oxoacyl-[acyl-carrier-protein] synthase (n-C8:0) (EC 2.3.1.41), encoded by ERR1022390.contigs.RAST.CDS.1135 and ERR1022390.contigs.RAST.CDS.1130.
- 3-Oxooctanoyl-[acyl-carrier protein] + H+ + NADPH <-> (R)-3-Hydroxyoctanoyl-[acyl-carrier protein] + NADP+ in the cytoplasm. 3-oxoacyl-[acyl-carrier-protein] reductase (n-C8:0) (EC 1.1.1.100), encoded by ERR1022390.contigs.RAST.CDS.1730 or ERR1022390.contigs.RAST.CDS.1131 or ERR1022390.contigs.RAST.CDS.973 or ERR1022390.contigs.RAST.CDS.262 or ERR1022390.contigs.RAST.CDS.272.
- 8-methyl-nonanoyl-ACP + H+ + Malonyl-[acyl-carrier protein] -> 10-methyl-3-oxo-undecanoyl-ACP + acyl carrier protein + CO2 in the cytoplasm. 8-methyl-nonanoyl-ACPmalonyl-[acyl-carrier-protein] C-acyltransferase (decarboxylating) (EC 2.3.1.41), encoded by ERR1022390.contigs.RAST.CDS.1135 and ERR1022390.contigs.RAST.CDS.1130.
- 10-methyl-3-oxo-undecanoyl-ACP + H+ + NADPH <-> 10-methyl-3-hydroxy-undecanoyl-ACP + NADP+ in the cytoplasm. 10-methyl-3-oxo-undecanoyl-ACPNADP+ oxidoreductase (EC 1.1.1.100), encoded by ERR1022390.contigs.RAST.CDS.1730 or ERR1022390.contigs.RAST.CDS.973 or ERR1022390.contigs.RAST.CDS.1131 or ERR1022390.contigs.RAST.CDS.272 or ERR1022390.contigs.RAST.CDS.262.
- ATP + CoA + tetradecanoate (n-C14:0) -> AMP + Diphosphate + Tetradecanoyl-CoA (n-C14:0CoA) in the cytoplasm. Fatty-Acid- Coenzyme A Ligase (Tetradecanoate) (EC 6.2.1.3), encoded by ERR1022390.contigs.RAST.CDS.2493.
- ATP + CoA + Hexadecanoate (n-C16:0) -> AMP + Palmitoyl-CoA (n-C16:0CoA) + Diphosphate in the cytoplasm. C160 Fatty Acid Activation (EC 6.2.1.3), encoded by ERR1022390.contigs.RAST.CDS.2493.
- ATP + CoA + Hexadecenoate (n-C16:1) <-> AMP + Hexadecenoyl-CoA (n-C16:1CoA) + Diphosphate in the cytoplasm. Fatty-Acid- Coenzyme A Ligase (Hexadecenoate), encoded by ERR1022390.contigs.RAST.CDS.2493.
- ATP + CoA + octadecanoate (n-C18:0) -> AMP + Diphosphate + Stearoyl-CoA (n-C18:0CoA) in the cytoplasm. C180 Fatty Acid Activation (EC 6.2.1.3), encoded by ERR1022390.contigs.RAST.CDS.2493.
- ATP + CoA + octadecenoate (n-C18:1) -> AMP + Octadecenoyl-CoA (n-C18:1CoA) + Diphosphate in the cytoplasm. C181 Fatty Acid Activation (EC 6.2.1.3), encoded by ERR1022390.contigs.RAST.CDS.2493.
- ATP + CoA + Fatty acid (Anteiso-C15:0) <-> fa4coa,Anteiso-C15:0 CoA Anteisopentadecanoyl-CoA + AMP + Diphosphate in the cytoplasm. fatty-acid--CoA ligase (ANTEISO15) (EC 6.2.1.3), encoded by ERR1022390.contigs.RAST.CDS.2493.
- ATP + CoA + Fatty acid (Anteiso-C17:0) <-> fa12coa,Anteiso-C17:0 CoA Anteisoheptadecanoyl-CoA + AMP + Diphosphate in the cytoplasm. fatty-acid--CoA ligase (ANTEISO17) (EC 6.2.1.3), encoded by ERR1022390.contigs.RAST.CDS.2493.
- ATP + CoA + Fatty acid (Iso-C14:0) <-> AMP + fa1coa,Iso-C14:0 CoA Isotetradecanoyl-CoA + Diphosphate in the cytoplasm. fatty-acid--CoA ligase (ISO14) (EC 6.2.1.3), encoded by ERR1022390.contigs.RAST.CDS.2493.
- ATP + CoA + Fatty acid (Iso-C15:0) <-> AMP + fa3coa,Iso-C15:0 CoA Isopentadecanoyl-CoA + Diphosphate in the cytoplasm. fatty-acid--CoA ligase (ISO15) (EC 6.2.1.3), encoded by ERR1022390.contigs.RAST.CDS.2493.
- ATP + CoA + Fatty acid (iso-C16:0) <-> AMP + fa6coa,Iso-C16:0 CoA Isohexadecanoyl-CoA + Diphosphate in the cytoplasm. fatty-acid--CoA ligase (ISO16) (EC 6.2.1.3), encoded by ERR1022390.contigs.RAST.CDS.2493.
- ATP + CoA + Fatty acid (Iso-C17:0) <-> AMP + fa11coa, Iso-C17:0 CoA Isoheptadecanoyl-CoA + Diphosphate in the cytoplasm. fatty-acid--CoA ligase (ISO17) (EC 6.2.1.3), encoded by ERR1022390.contigs.RAST.CDS.2493.
- Acetyl-ACP + H+ + Malonyl-[acyl-carrier protein] -> acyl carrier protein + Acetoacetyl-ACP + CO2 in the cytoplasm. beta-ketoacyl-ACP synthase (EC 2.3.1.41), encoded by ERR1022390.contigs.RAST.CDS.1135 and ERR1022390.contigs.RAST.CDS.1130.
- Acetoacetyl-ACP + H+ + NADPH <-> (3R)-3-Hydroxyacyl-[acyl-carrier protein] + NADP+ in the cytoplasm. 3-oxoacyl-[acyl-carrier-protein] reductase (n-C4:0) (EC 1.1.1.100), encoded by ERR1022390.contigs.RAST.CDS.1730 or ERR1022390.contigs.RAST.CDS.1131 or ERR1022390.contigs.RAST.CDS.973 or ERR1022390.contigs.RAST.CDS.272 or ERR1022390.contigs.RAST.CDS.262.

Genes: ERR1022390.contigs.RAST.CDS.1131, ERR1022390.contigs.RAST.CDS.1730, ERR1022390.contigs.RAST.CDS.973, ERR1022390.contigs.RAST.CDS.262, ERR1022390.contigs.RAST.CDS.272, ERR1022390.contigs.RAST.CDS.1135, ERR1022390.contigs.RAST.CDS.1130, ERR1022390.contigs.RAST.CDS.2493